76258.3 (emmamglass/ProbioticsAndWomensHealth): Nicotinate and nicotinamide metabolism
Organism: Vibrio rumoiensis
17 reactions and 27 genes.
The model file names no subsystems; reactions are grouped by the subsystem or pathway that their identifiers have in BiGG, VMH, KEGG or MetaCyc, so a group may be only a fragment of its pathway.
The model names genes by KEGG entries, such as vfl:AL536_08030. These are probably homologs, not this organism's own genes.

reaction | equation | compartment | EC | gene rule | PMID
rxn38181_c: NAD diphosphatase | H2O + NAD → AMP + 2 H+ + Nicotinamide ribonucleotide | cytosol | 3.6.1.22, 3.6.1.9 | mpa:MAP_3299c or vfl:AL536_08030 or vvl:VV93_v1c28730 | -
rxn30860_c: Nicotinamide ribonucleotide phosphohydrolase | Nicotinamide ribonucleotide + H2O ⇌ N-Ribosylnicotinamide + Phosphate | cytosol | 3.1.3.5 | vna:PN96_01100 or van:VAA_01644 or bih:BIP78_1623 or vqi:CCZ37_09435 or vex:VEA_000783 | -
rxn01646_c: N-Ribosylnicotinamide:orthophosphate ribosyltransferase | Phosphate + N-Ribosylnicotinamide ⇌ Nicotinamide + H+ + Ribose 1-phosphate | cytosol | 2.4.2.1 | apv:Apar_0977 or vsh:BSZ05_09745 | -
rxn01647_c: Nicotinate D-ribonucleoside:orthophosphate ribosyltransferase | Nicotinate D-ribonucleoside + Phosphate ⇌ H+ + Niacin + Ribose 1-phosphate | cytosol | 2.4.2.1 | apv:Apar_0977 or vsh:BSZ05_09745 | -
rxn31946_c: Nicotinate Phosphoribosyltransferase | Nicotinate ribonucleotide + PPi ⇌ PRPP + Niacin | cytosol | 2.4.2.11 | aaxa:NCTC10138_01451 or pgb:H744_2c1952 | -
rxn35311_c: Atp:Nicotinamide-Nucleotide Adenylyltransferase, Nucleus | ATP + Nicotinamide ribonucleotide ⇌ NAD + PPi | cytosol | 2.7.7.1, 2.7.7.18 | vro:BSZ04_06855 or bex:A11Q_2530 | -
rxn01669_c: Nicotinamide-D-ribonucleotide amidohydrolase | H2O + Nicotinamide ribonucleotide ⇌ NH3 + Nicotinate ribonucleotide | cytosol | 3.5.1.42 | swd:Swoo_0325 or vcz:VAB027_3307 | -
rxn02400_c: Nicotinate D-ribonucleotide phosphohydrolase | H2O + Nicotinate ribonucleotide → Nicotinate D-ribonucleoside + Phosphate | cytosol | 3.1.3.5 | vna:PN96_01100 or van:VAA_01644 or bih:BIP78_1623 or vqi:CCZ37_09435 or vex:VEA_000783 | -
rxn02154_c: Deamino-NAD+ nucleotidohydrolase | Deamido-NAD + H2O ⇌ AMP + 2 H+ + Nicotinate ribonucleotide | cytosol | 3.6.1.22, 3.6.1.9 | mpa:MAP_3299c or vfl:AL536_08030 or vvl:VV93_v1c28730 | -
rxn35310_c: Atp:Nicotinamide-Nucleotide Adenylyltransferase, Nucleus | ATP + Nicotinate ribonucleotide → PPi + Deamido-NAD | cytosol | 2.7.7.1, 2.7.7.18 | vro:BSZ04_06855 or bex:A11Q_2530 | -
rxn32216_c: Nad(+) Synthetase | ATP + NH3 + Deamido-NAD → NAD + PPi + AMP + 2 H+ | cytosol | 6.3.1.5, 6.3.5.1 | vag:N646_3097 | -
rxn32580_c: Nad(P)(+) Transhydrogenase (B-Specific) | NAD + NADPH ⇌ NADH + NADP | cytosol | 1.6.1.1, 1.6.1.2, 1.6.1.3 | vfi:VF_A0586 or vsc:VSVS12_03875 or vas:GT360_00940 | -
rxn02523_c: Maleamate Amidohydrolase | Maleate + NH3 ⇌ Maleamate + H2O | cytosol | 3.5.1.107 | halc:EY643_12885 | -
rxn38696_c: Rxnbwi-19.X | ATP + NAD ⇌ NADP + ADP + H+ | cytosol | 2.7.1.23 | vni:VIBNI_A0627 or actn:L083_6440 | -
rxn20003_c: L-Aspartate Oxidase | O2 + L-Aspartate → H2O2 + Iminoaspartate | cytosol | 1.4.3.16 | vtu:IX91_12860 | -
rxn20661_c: Quinolinate Synthase | Iminoaspartate + Glycerone-phosphate → Quinolinate + 2 H2O + Phosphate + H+ | cytosol | 2.5.1.72 | saga:M5M_19155 or vaf:D1115_05340 | -
rxn02204_c: Methylitaconate delta2-delta3-isomerase | Methylitaconate ⇌ Dimethylmaleic acid | cytosol | 5.3.3.6 | tep:TepRe1_0403 | -